EMBL GEMs Pseudomonas fuscovaginae LMG 2158: Oxidative Phosphorylation
Organism: Pseudomonas fuscovaginae LMG 2158
26 reactions and 65 genes.
The model file names no subsystems; reactions are grouped by the subsystem or pathway that their identifiers have in BiGG, VMH, KEGG or MetaCyc, so a group may be only a fragment of its pathway.

1. ATP synthase (four protons for one ATP) (periplasm) (ATPS4rpp), EC 3.6.3.14
   ADP [cytosol] + Phosphate [cytosol] + 4 H+ [periplasm] -> ATP [cytosol] + 3 H+ [cytosol] + H2O [cytosol]
   Genes: atpE [WP_002555987_1] and atpB [WP_010447588_1] and BLU37_RS07340 [WP_010447590_1] and BLU37_RS07345 [WP_010447592_1] and atpA [WP_010447594_1] and atpG [WP_010447596_1] and atpD [WP_010447598_1] and BLU37_RS07365 [WP_010447599_1]

2. Cytochrome oxidase bd (ubiquinol-8: 2 protons) (periplasm) (CYTBDpp)
   2 H+ [cytosol] + 0.5 O2 [cytosol] + Ubiquinol-8 [cytosol] -> H2O [cytosol] + Ubiquinone-8 [cytosol] + 2 H+ [periplasm]
   Genes: cydB [WP_010448495_1] and WP_019363174.1

3. Cytochrome oxidase bo3 (ubiquinol-8: 4 protons) (periplasm) (CYTBO3_4pp)
   4 H+ [cytosol] + 0.5 O2 [cytosol] + Ubiquinol-8 [cytosol] -> H2O [cytosol] + Ubiquinone-8 [cytosol] + 4 H+ [periplasm]
   Genes: WP_010452660.1 and WP_019361248.1 and BLU37_RS02060 [WP_019361249_1] and cyoA [WP_026007513_1]

4. Formate dehydrogenase (quinone-8: 2 protons) (FDH2), EC 1.2.2.1
   Formate [cytosol] + 3 H+ [cytosol] + Ubiquinone-8 [cytosol] -> CO2 [cytosol] + Ubiquinol-8 [cytosol] + 2 H+ [extracellular space]
   Genes: WP_010445043.1

5. Glucose dehydrogenase (ubiquinone-8 as acceptor) (GLCDe)
   Ubiquinone-8 [cytosol] + D-Glucose [extracellular space] + H2O [extracellular space] -> Ubiquinol-8 [cytosol] + D-Gluconate [extracellular space] + H+ [extracellular space]
   Genes: WP_019362525.1

6. Glucose dehydrogenase (ubiquinone-8 as acceptor) (periplasm) (GLCDpp)
   Ubiquinone-8 [cytosol] + D-Glucose [periplasm] + H2O [periplasm] -> Ubiquinol-8 [cytosol] + D-Gluconate [periplasm] + H+ [periplasm]
   Genes: WP_010450272.1 or WP_010451431.1 or WP_019362525.1

7. L-Lactate dehydrogenase (ubiquinone) (L_LACD2), EC 1.1.2.3
   L-Lactate + Ubiquinone-8 -> Pyruvate + Ubiquinol-8  (cytosol)
   Genes: lldD [WP_010447285_1]

8. Pyruvate oxidase (POX)
   H2O + Pyruvate + Ubiquinone-8 -> Acetate + CO2 + Ubiquinol-8  (cytosol)
   Genes: WP_019361052.1

9. L-Lactate dehydrogenase (menaquinone) (L_LACD3), EC 1.1.2.3
   L-Lactate + Menaquinone 8 -> Menaquinol 8 + Pyruvate  (cytosol)
   Genes: lldD [WP_010447285_1]

10. NADH dehydrogenase (menaquinone-8 & 0 protons) (NADH10)
   H+ + Menaquinone 8 + NADH -> Menaquinol 8 + NAD+  (cytosol)
   Genes: WP_019360694.1

11. NADH dehydrogenase (ubiquinone-8 & 3 protons) (periplasm) (NADH16pp), EC 1.6.5.3
   4 H+ [cytosol] + NADH [cytosol] + Ubiquinone-8 [cytosol] -> NAD+ [cytosol] + Ubiquinol-8 [cytosol] + 3 H+ [periplasm]
   Genes: nuoK [WP_010444593_1] and nuoJ [WP_010444594_1] and nuoI [WP_010444596_1] and nuoH [WP_010444598_1] and WP_010444603.1 and WP_010444604.1 and nuoC [WP_010444606_1] and BLU37_RS26345 [WP_010444608_1] and BLU37_RS26340 [WP_010444610_1] and WP_019361789.1 and WP_019361790.1 and nuoN [WP_081354445_1] and WP_081354446.1

12. NADH dehydrogenase (ubiquinone-8 ) (NADH5)
   H+ + NADH + Ubiquinone-8 -> NAD+ + Ubiquinol-8  (cytosol)
   Genes: WP_019361536.1

13. NADPH Quinone Reductase (Ubiquinone-8) (NADPHQR2)
   H+ + NADPH + Ubiquinone-8 -> NADP+ + Ubiquinol-8  (cytosol)
   Genes: WP_019361123.1 or WP_019362616.1

14. NADPH Quinone Reductase (Menaquinone-8) (NADPHQR3)
   H+ + Menaquinone 8 + NADPH -> Menaquinol 8 + NADP+  (cytosol)
   Genes: WP_019360694.1 or WP_019362616.1

15. NAD transhydrogenase (NADTRHD), EC 1.6.1.3
   NAD+ + NADPH -> NADH + NADP+  (cytosol)
   Genes: sthA [WP_010445763_1] or (WP_010448720.1 and WP_019363263.1)

16. Nitrite Reductase (NADH) (NTRIR2x), EC 1.7.1.4
   5 H+ + 3 NADH + Nitrite -> 2 H2O + 3 NAD+ + Ammonium  (cytosol)
   Genes: WP_010451572.1 and WP_081354554.1

17. QRr
   H+ + NADPH + Ubiquinone -> NADP+ + Ubiquinol  (cytosol)
   Genes: WP_010449305.1

18. Succinate dehydrogenase (irreversible) (SUCDi)
   Ubiquinone-8 + Succinate -> Fumarate + Ubiquinol-8  (cytosol)
   Genes: BLU37_RS28795 [WP_010449077_1] and WP_010449078.1 and WP_010449081.1 and WP_010449083.1

19. NAD(P) transhydrogenase (THD2), EC 1.6.1.1
   NADH [cytosol] + NADP+ [cytosol] + 2 H+ [extracellular space] -> 2 H+ [cytosol] + NAD+ [cytosol] + NADPH [cytosol]
   Genes: WP_010448720.1 and WP_019363263.1

20. NAD(P) transhydrogenase (periplasm) (THD2pp), EC 1.6.1.1
   NADH [cytosol] + NADP+ [cytosol] + 2 H+ [periplasm] -> 2 H+ [cytosol] + NAD+ [cytosol] + NADPH [cytosol]
   Genes: WP_010448720.1 and WP_019363263.1

21. Thioredoxin reductase (NADPH) (TRDR), EC 1.8.1.9
   H+ + NADPH + Oxidized thioredoxin -> NADP+ + Reduced thioredoxin  (cytosol)
   Genes: WP_010447741.1 or WP_010452305.1 or WP_019360220.1 or WP_019360976.1

22. CYO1a
   2 H+ [cytosol] + 2 Ferricytochrome c [cytosol] + Ubiquinol [cytosol] -> 2 H+ [extracellular space] + 2 Ferrocytochrome c C42H53FeN8O6S2 [cytosol] + Ubiquinone [cytosol]

23. CYO1b
   0.5 O2 + 2 Ferrocytochrome c C42H53FeN8O6S2 -> H2O + 2 Ferricytochrome c  (cytosol)
   Genes: (BLU37_RS27310 [WP_003175465_1] and WP_019361776.1 and ccoO [WP_019361778_1] and WP_026007593.1) or (WP_010447485.1 and WP_019362636.1 and ctaD [WP_019362637_1] and WP_026007732.1) or (WP_019361780.1 and WP_019361781.1 and ccoO [WP_019361782_1] and WP_019361783.1)

24. CYO1 KT (CYO1_KT)
   2 H+ [cytosol] + Ubiquinol-8 [cytosol] + 2 Ferricytochrome c [cytosol] -> Ubiquinone-8 [cytosol] + 2 H+ [periplasm] + 2 Ferrocytochrome c C42H53FeN8O6S2 [cytosol]
   Genes: WP_010452575.1 and BLU37_RS02295 [WP_010452578_1] and BLU37_RS02290 [WP_010452579_1]

25. NADPH Quinone Reductase (2-Demethylmenaquinone-8) (NADPHQR4)
   2-Demethylmenaquinone 8 + H+ + NADPH -> 2-Demethylmenaquinol 8 + NADP+  (cytosol)
   Genes: WP_019362616.1

26. Thiosulfate Dehydrogenase Demethylmenaquinol 8  periplasm (TSULDHpp2)
   2-Demethylmenaquinol 8 [cytosol] + 2 H+ [periplasm] + Thiosulfate [periplasm] -> 2-Demethylmenaquinone 8 [cytosol] + 2 H+ [cytosol] + Hydrogen sulfide [periplasm] + Sulfite [periplasm]